# Cytoskeleton organisation

Organism: Triticum dicoccoides
Source: MapMan bin assignment (PLAZA 5.0)

Cytoskeleton organisation > microtubular network (192):
LOC119365043, LOC119356661, LOC119302297, LOC119291662, LOC119268433, LOC119307578, LOC119315093, TRIDC3BG054110, LOC119292192, LOC119315850, TRIDC3BG032430, LOC119309292, LOC119355904, LOC119311882, TRIDC5BG049140, TRIDC5BG068310, LOC119312575, TRIDC2BG061110, TRIDC5AG045280, LOC119295522, LOC119359777, TRIDC5AG005650, TRIDC2BG016060, LOC119267806, TRIDC6BG020050,
LOC119307259, TRIDC2BG022610, LOC119300727, LOC119299330, TRIDC7AG064900, TRIDC2AG023670, TRIDC4BG036560, LOC119329399, TRIDC6AG007420, LOC119296357, TRIDC5AG032520, LOC119303914, TRIDC7BG026230, TRIDC7AG034870, TRIDC5AG028140, LOC119337777, LOC119304268, LOC119284812, TRIDC5BG057150, LOC119328866, TRIDC5BG016400, TRIDC5AG036780, TRIDC3AG027550, TRIDC6AG057650, LOC119295552,
LOC119284958, LOC119295382, TRIDC3AG035290, LOC119331550, LOC119266583, LOC119276832, LOC119309659, LOC119285992, LOC119368102, LOC119269321, TRIDC7BG058660, LOC119365874, LOC119270570, TRIDC6BG010750, LOC119365093, TRIDC2BG073120, TRIDC2AG022450, TRIDC5AG078760, TRIDC7AG017080, LOC119319165, LOC119286250, LOC119357764, TRIDC3AG054660, LOC119337293, TRIDC2BG079460,
TRIDC1BG018520, LOC119276716, LOC119268878, LOC119287904, LOC119286034, LOC119287125, LOC119364812, LOC119329660, LOC119308608, LOC119301695, LOC119268319, LOC119274289, TRIDC4BG002910, TRIDC4BG042630, LOC119367743, LOC119355958, TRIDC6AG014670, LOC119308112, LOC119362085, LOC119303879, LOC119322933, LOC119303312, TRIDC4BG059430, TRIDC5AG015380, LOC119301045,
LOC119347391, TRIDC7BG006470, TRIDC2BG049880, LOC119276554, TRIDC5BG037510, LOC119341711, TRIDC7AG008740, TRIDC5AG057630, LOC119319608, TRIDC2AG067890, TRIDC4BG008830, LOC119318448, TRIDC2BG050740, TRIDC1AG016940, TRIDC7AG044290, TRIDC5BG038800, TRIDC2AG029460, TRIDC5AG046940-48936, TRIDC6BG058460, TRIDC2BG042860, TRIDC1BG028290, TRIDC1BG058900, TRIDC1BG033830, TRIDC2BG033240, LOC119341850,
LOC119308712, TRIDC2AG047320, LOC119367257, LOC119275645, TRIDC7AG020710, LOC119299433, LOC119320345, TRIDC1BG043960, LOC119308576, LOC119360794, TRIDC5AG046940-53418, LOC119355639, TRIDC4AG005110, LOC119286392, LOC119354815, LOC119285793, TRIDC2AG039780, TRIDC4BG063680, LOC119312035, TRIDC2AG044380, LOC119342302, TRIDC2AG048280, TRIDC2BG025780, TRIDC4AG013790, LOC119356884,
TRIDC5BG063370, LOC119327348, LOC119327731, LOC119316630, LOC119303152, LOC119282363, TRIDC1AG037430, TRIDC2BG029460, TRIDC5AG063710, LOC119337131, TRIDC1AG051660, LOC119311832, LOC119276324, LOC119330312, LOC119277747, LOC119363530, LOC119303379, LOC119301685, LOC119293036, LOC119337210, LOC119337064, TRIDC1AG008000, LOC119326533, LOC119356048, LOC119342099,
LOC119307525, TRIDC4AG040330, TRIDC4BG059440, LOC119331966, LOC119291433, LOC119348780, TRIDC1AG027120, TRIDC6AG049990, LOC119274221, LOC119285462, LOC119311976, TRIDC5BG018230, LOC119266623, LOC119301084, LOC119322507, LOC119334869, LOC119326470

Cytoskeleton organisation > microfilament network (212):
LOC119277708, TRIDC1BG057520, TRIDC1BG046410, LOC119303812, TRIDC3AG047900, LOC119271905, TRIDC5AG063690, LOC119365915, TRIDC5BG013580, LOC119362406, TRIDC4BG038640, TRIDC5BG056490, LOC119336144, TRIDC6BG037930, TRIDC4AG042080, LOC119303810, LOC119308205, LOC119362761, LOC119331293, LOC119268528, TRIDC4AG023750, TRIDC3BG041640, LOC119341151, TRIDC1AG024860, TRIDC2BG035660,
TRIDC1BG008930, LOC119333873, LOC119291485, LOC119277162, TRIDC5BG073590, LOC119299247, LOC119354055, LOC119277059, LOC119353409, TRIDC2AG047670, TRIDC1AG025490-30731, TRIDC5BG056500, LOC119276313, LOC119353283, TRIDC1AG027770, LOC119302867, LOC119267113, CPA, LOC119286869, LOC119323365, LOC119291742, LOC119317674, TRIDC6BG054740, LOC119297223, LOC119301101,
LOC119299671, TRIDC1AG007630, TRIDC1AG052750, TRIDC3AG052280, LOC119354245, LOC119267470, LOC119311804, LOC119295514, LOC119315391, LOC119286467, LOC119356290, LOC119291504, LOC119276425, TRIDC2BG058240, TRIDC1BG065420, LOC119331718, LOC119336686, TRIDC2BG005240, LOC119283019, TRIDC2BG050150, LOC119311728, TRIDC3BG035770, TRIDC1BG019560, LOC119326344, LOC119363326,
LOC119285773, LOC119330367, TRIDC3AG028650, LOC119316868, TRIDC4AG040750, TRIDC1AG040780, LOC119322482, TRIDC3BG078970, LOC119298695, TRIDC3BG063460, LOC119277320, TRIDC5AG060280, TRIDC3AG056610, TRIDC2AG059300, LOC119362177, TRIDC1AG004410, TRIDC7AG067550, LOC119275937, LOC119303775, LOC119274952, TRIDC5BG020290, TRIDC4AG006530, TRIDC2BG029740, TRIDC3AG043970, LOC119365472,
TRIDC7BG061510, LOC119331160, LOC119363756, LOC119329104, TRIDC4BG034540, LOC119354142, LOC119275449, TRIDC2AG031240, TRIDC7AG023560, TRIDC1AG044970, TRIDC4AG010400, TRIDC4BG008420, TRIDC1AG017100, TRIDC3AG076140, TRIDC4AG015870, TRIDC2BG016490, TRIDC4BG027600, TRIDC6AG030670, TRIDC2AG056000, LOC119287397, TRIDC2BG036790, LOC119353094, TRIDC7AG072910, TRIDC1BG073500, LOC119281478,
LOC119312033, TRIDC6BG024060, TRIDC1BG033110, LOC119334399, LOC119284658, LOC119318534, LOC119323384, LOC119312474, TRIDC4AG011800, LOC119269177, LOC119271607, TRIDC1BG005670, LOC119318116, TRIDC7BG063390, TRIDC5AG068340, TRIDC1BG023390, LOC119365269, LOC119326072, LOC119287543, LOC119270697, LOC119269698, LOC119350113, TRIDC3BG087680, TRIDC7BG019840, TRIDC3AG031220,
TRIDC5BG083600, TRIDC4BG006900, TRIDC2AG024850, LOC119319369, LOC119302372, LOC119308656, TRIDC1AG018500, TRIDC3AG069690, TRIDC1AG006900, LOC119275083, LOC119299131, TRIDC5BG049390, TRIDC3AG053130, TRIDC4BG030140, TRIDC6AG046940, LOC119312514, TRIDC2AG007450, TRIDC2AG004740, LOC119324577, LOC119303048, TRIDC7BG013960, LOC119302488, TRIDC6AG057880, TRIDC5BG080260, LOC119307474,
LOC119267112, LOC119294846, TRIDC5BG008970, LOC119358693, LOC119267515, LOC119362547, LOC119355883, LOC119301118, TRIDC1BG017800, TRIDC2BG028180, TRIDC7AG068990, LOC119323533, LOC119316996, TRIDC7BG069000, LOC119312517, TRIDC1AG001200, LOC119341941, LOC119267218, LOC119296375, LOC119305432, TRIDC3BG085240, LOC119277650, LOC119348155, TRIDC3AG033680, TRIDC1BG050980,
TRIDC5BG068290, LOC119291026, TRIDC1AG050700, LOC119312697, LOC119274953, TRIDC2BG058880, LOC119284691, TRIDC1AG025490-700, LOC119322795, TRIDC2BG008610, LOC119332117, LOC119353596

Cytoskeleton organisation > actin and tubulin folding (58):
- LOC119271707 (tubulin-folding cofactor D-like)
- LOC119275233 (prefoldin subunit 6-like)
- LOC119275339 (T-complex protein 1 subunit epsilon-like)
- LOC119285962 (T-complex protein 1 subunit theta-like)
- LOC119288010 (T-complex protein 1 subunit alpha-like)
- LOC119291239 (T-complex protein 1 subunit beta-like)
- LOC119295907 (T-complex protein 1 subunit theta-like)
- LOC119303062 (probable prefoldin subunit 4)
- LOC119307196 (tubulin-folding cofactor A-like)
- LOC119311431 (T-complex protein 1 subunit beta-like)
- LOC119311741 (probable prefoldin subunit 4)
- LOC119315359 (T-complex protein 1 subunit eta)
- LOC119315799 (protein PHOTOSYSTEM I ASSEMBLY 2, chloroplastic-like)
- LOC119318792 (T-complex protein 1 subunit theta-like)
- LOC119321887 (tubulin-folding cofactor A-like)
- LOC119322160 (T-complex protein 1 subunit eta-like)
- LOC119324828 (T-complex protein 1 subunit zeta 1)
- LOC119325677 (T-complex protein 1 subunit theta-like)
- LOC119327372 (probable prefoldin subunit 2)
- LOC119329017 (T-complex protein 1 subunit alpha-like)
- LOC119331841 (T-complex protein 1 subunit delta-like)
- LOC119336552 (tubulin-folding cofactor D-like)
- LOC119340902 (T-complex protein 1 subunit gamma-like)
- LOC119341889 (T-complex protein 1 subunit delta-like)
- LOC119354536 (prefoldin subunit 1-like)
- LOC119356458 (probable prefoldin subunit 2)
- LOC119357334 (tubulin-folding cofactor B-like)
- LOC119363753 (prefoldin subunit 1-like)
- LOC119365646 (probable prefoldin subunit 2)
- LOC119366641 (tubulin-folding cofactor B-like)
- TRIDC1AG001610
- TRIDC1AG024960
- TRIDC1AG030980
- TRIDC1AG062040
- TRIDC1BG029850
- TRIDC1BG036450
- TRIDC1BG037650
- TRIDC2AG011560
- TRIDC3AG015510
- TRIDC4AG007470
- TRIDC4AG028780
- TRIDC4AG055400
- TRIDC4AG065810
- TRIDC4BG053150
- TRIDC5AG002340
- TRIDC5AG004360
- TRIDC5AG013240
- TRIDC5AG045520
- TRIDC5AG050240
- TRIDC5BG015310
- TRIDC6AG053750
- TRIDC6AG057670
- TRIDC6BG062660
- TRIDC7AG027450
- TRIDC7AG048360
- TRIDC7AG050140
- TRIDC7BG018200
- TRIDC7BG043680

Cytoskeleton organisation > nuclear dynamics (29):
LOC119267716, LOC119269804, LOC119275817, LOC119288131, LOC119298848, LOC119307115, LOC119316226, LOC119317615, LOC119323206, LOC119323695, LOC119324645, LOC119324890, LOC119329116, LOC119355448, LOC119356770, LOC119364034, LOC119364569, LOC119366210, TRIDC2BG076440, TRIDC3AG025600, TRIDC3AG032010, TRIDC3BG036660, TRIDC3BG061870, TRIDC5AG040170, TRIDC5BG042560,
TRIDC7AG030670, TRIDC7AG069240, TRIDC7BG021520, TRIDC7BG063660

Cytoskeleton organisation > plastid movement (20):
- TRIDC1AG030530
- LOC119337293 (kinesin-like protein KIN-14L)
- LOC119302843 (protein PLASTID MOVEMENT IMPAIRED 1-like)
- LOC119268757 (protein PLASTID MOVEMENT IMPAIRED 2-like)
- LOC119329660 (kinesin-like protein KIN-14L)
- LOC119293269 (protein CHUP1, chloroplastic-like)
- LOC119276700 (protein PLASTID MOVEMENT IMPAIRED 2-like)
- LOC119342216 (protein WEAK CHLOROPLAST MOVEMENT UNDER BLUE LIGHT 1-like)
- TRIDC4BG045360
- LOC119311539 (protein PLASTID MOVEMENT IMPAIRED 1-like)
- LOC119362959 (protein WEAK CHLOROPLAST MOVEMENT UNDER BLUE LIGHT 1-like)
- LOC119353776 (protein WEAK CHLOROPLAST MOVEMENT UNDER BLUE LIGHT 1-like)
- TRIDC4AG005650
- LOC119349669 (protein CHUP1, chloroplastic-like)
- LOC119268650 (protein PLASTID MOVEMENT IMPAIRED 1-RELATED 1-like)
- LOC119278385 (protein WEAK CHLOROPLAST MOVEMENT UNDER BLUE LIGHT 1-like)
- LOC119275608 (FK506-binding protein 15-like)
- TRIDC1BG036030
- LOC119267721 (glutaredoxin domain-containing cysteine-rich protein CG12206-like)
- LOC119276544 (protein PLASTID MOVEMENT IMPAIRED 1-RELATED 1-like)

Cytoskeleton organisation > cytoskeleton-plasma membrane-cell wall interface (5):
LOC119277882 TRIDC4AG005490 LOC119358713 LOC119269875 LOC119291346

Cytoskeleton organisation > endoplasmic reticulum-cytoskeleton-plasma membrane interface (39):
- LOC119266769 (dual specificity protein kinase shkB-like)
- LOC119274891 (uncharacterized LOC119274891)
- LOC119278946 (disease resistance protein RGA5-like)
- LOC119278949 (disease resistance protein RGA5-like)
- LOC119284679 (putative receptor-like protein kinase At4g00960)
- LOC119303587 (uncharacterized LOC119303587)
- LOC119306990 (putative receptor-like protein kinase At4g00960)
- LOC119317265 (vesicle-associated protein 1-2-like)
- LOC119317305 (vesicle-associated protein 2-1-like)
- LOC119317351 (vesicle-associated protein 1-3-like)
- LOC119319169 (G2-specific protein kinase nimA-like)
- LOC119324246 (vesicle-associated protein 1-3-like)
- LOC119329101 (vesicle-associated protein 1-2-like)
- LOC119329561 (vesicle-associated protein 1-3-like)
- LOC119335595 (receptor-like serine/threonine-protein kinase SD1-7)
- LOC119336989 (vesicle-associated protein 1-2-like)
- LOC119337049 (vesicle-associated protein 1-3-like)
- LOC119353409 (protein NETWORKED 3A-like)
- LOC119355738 (vesicle-associated protein 1-2-like)
- LOC119356128 (vesicle-associated protein 1-3-like)
- LOC119361768 (putative receptor-like protein kinase At4g00960)
- LOC119361785 (putative receptor-like protein kinase At4g00960)
- LOC119362547 (protein NETWORKED 3A-like)
- TRIDC1AG026870
- TRIDC2BG002670
- TRIDC2BG028470
- TRIDC2BG056170
- TRIDC3AG066070
- TRIDC3BG074680
- TRIDC3BG087020
- TRIDC4AG071440
- TRIDC4BG057810
- TRIDC5AG074360
- TRIDC6BG043440
- TRIDC7AG075360
- TRIDC7BG033140
- TRIDC7BG071790
- TRIDC7BG071840
- TRIDC7BG071870

Identifier: 20
Child terms with annotated genes: Cytoskeleton organisation > microtubular network (192); Cytoskeleton organisation > microfilament network (212); Cytoskeleton organisation > actin and tubulin folding (58); Cytoskeleton organisation > nuclear dynamics (29); Cytoskeleton organisation > plastid movement (20); Cytoskeleton organisation > cytoskeleton-plasma membrane-cell wall interface (5); Cytoskeleton organisation > endoplasmic reticulum-cytoskeleton-plasma membrane interface (39)
